Clusters of the STRING functional association network
Organism: Chlorobaculum tepidum
Each line gives the genes, then the name.

ftsZ (Cell division protein FtsZ); ftsA (Cell division protein FtsA); CT0032 (ftsQ protein, putative); murC (UDP-N-acetylmuramate--alanine ligase); murG (UDPdiphospho-muramoylpentapeptide beta-N-acetylglucosaminyltransferase); ftsW (Cell division protein, FtsW/RodA/SpoVE family); murD (UDP-N-acetylmuramoylalanine--D-glutamate ligase); mraY (phospho-N-acetylmuramoyl-pentapeptide- transferase); murF (UDP-N-acetylmuramoylalanyl-D-glutamyl-2, 6-diaminopimelate--D-alanyl-D); murE (UDP-N-acetylmuramoylalanyl-D-glutamate--2, 6-diaminopimelate ligase); ftsI (Penicillin-binding protein 3); CT0041 (Hypothetical protein); rsmH (Conserved hypothetical protein); mraZ (Conserved hypothetical protein); CT0044 (Hypothetical protein); CT0045 (Hypothetical protein); amiB (N-acetylmuramoyl-L-alanine amidase); CT0146 (Hypothetical protein); ponA (Penicillin-binding protein 1); murI (Glutamate racemase); rodA (Rod shape-determining protein RodA); CT0315 (Cell division protein, putative); mreB-1 (Rod shape-determining protein MreB); murA (UDP-N-acetylglucosamine 1-carboxyvinyltransferase); CT0557 (Hypothetical protein); CT0558 (Zinc metalloendopeptidase); CT0559 (Hypothetical protein); mrdA (Penicillin-binding protein 2); CT0568 (Rod shape-determining protein MreC, putative); ftsE (Cell division ATP-binding protein FtsE); CT0979 (Membrane-bound lytic murein transglycosylase, putative); lgt (Prolipoprotein diacylglyceryl transferase); murB (UDP-N-acetylenolpyruvoylglucosamine reductase, putative); dacA (D-alanyl-D-alanine carboxypeptidase); ddlA (D-alanine--D-alanine ligase A); mreB-2 (Rod shape-determining protein MreB); CT1478 (Hypothetical protein); mpl (UDP-N-acetylmuramate:L-alanyl-gamma-D-glutamyl- meso-diaminopimelate l); CT1496 (Hypothetical protein); ftsK (FtsK/SpoIIIE family protein); lspA (Signal peptidase II); alr (Alanine racemase); CT1979 (Conserved hypothetical protein); CT1980 (Hypothetical protein); CT1980.1 (Peptidase, M23/M37 family); CT1982 (Peptidase, M23/M37 family); mtgA (Monofunctional biosynthetic peptidoglycan transglycosylase); CT2076 (Hypothetical protein); rlpA-1 (Rare lipoprotein A); CT2083 (Conserved hypothetical protein); ctpA-2 (Carboxyl-terminal protease); surA (Peptidyl-prolyl cis-trans isomerase SurA) -> Mixed, incl. Regulation of cell shape, and Cell cycle
ftsZ (Cell division protein FtsZ); ftsA (Cell division protein FtsA); CT0032 (ftsQ protein, putative); murC (UDP-N-acetylmuramate--alanine ligase); murG (UDPdiphospho-muramoylpentapeptide beta-N-acetylglucosaminyltransferase); ftsW (Cell division protein, FtsW/RodA/SpoVE family); murD (UDP-N-acetylmuramoylalanine--D-glutamate ligase); mraY (phospho-N-acetylmuramoyl-pentapeptide- transferase); murF (UDP-N-acetylmuramoylalanyl-D-glutamyl-2, 6-diaminopimelate--D-alanyl-D); murE (UDP-N-acetylmuramoylalanyl-D-glutamate--2, 6-diaminopimelate ligase); ftsI (Penicillin-binding protein 3); CT0041 (Hypothetical protein); rsmH (Conserved hypothetical protein); mraZ (Conserved hypothetical protein); CT0044 (Hypothetical protein); CT0045 (Hypothetical protein); amiB (N-acetylmuramoyl-L-alanine amidase); CT0146 (Hypothetical protein); ponA (Penicillin-binding protein 1); murI (Glutamate racemase); rodA (Rod shape-determining protein RodA); CT0315 (Cell division protein, putative); mreB-1 (Rod shape-determining protein MreB); murA (UDP-N-acetylglucosamine 1-carboxyvinyltransferase); CT0557 (Hypothetical protein); CT0558 (Zinc metalloendopeptidase); CT0559 (Hypothetical protein); mrdA (Penicillin-binding protein 2); CT0568 (Rod shape-determining protein MreC, putative); ftsE (Cell division ATP-binding protein FtsE); CT0979 (Membrane-bound lytic murein transglycosylase, putative); lgt (Prolipoprotein diacylglyceryl transferase); murB (UDP-N-acetylenolpyruvoylglucosamine reductase, putative); dacA (D-alanyl-D-alanine carboxypeptidase); ddlA (D-alanine--D-alanine ligase A); mreB-2 (Rod shape-determining protein MreB); CT1478 (Hypothetical protein); mpl (UDP-N-acetylmuramate:L-alanyl-gamma-D-glutamyl- meso-diaminopimelate l); CT1496 (Hypothetical protein); ftsK (FtsK/SpoIIIE family protein); lspA (Signal peptidase II); alr (Alanine racemase); CT1982 (Peptidase, M23/M37 family); mtgA (Monofunctional biosynthetic peptidoglycan transglycosylase); CT2083 (Conserved hypothetical protein); ctpA-2 (Carboxyl-terminal protease); surA (Peptidyl-prolyl cis-trans isomerase SurA) -> Mixed, incl. Regulation of cell shape, and Cell cycle
ftsZ (Cell division protein FtsZ); ftsA (Cell division protein FtsA); CT0032 (ftsQ protein, putative); murC (UDP-N-acetylmuramate--alanine ligase); murG (UDPdiphospho-muramoylpentapeptide beta-N-acetylglucosaminyltransferase); ftsW (Cell division protein, FtsW/RodA/SpoVE family); murD (UDP-N-acetylmuramoylalanine--D-glutamate ligase); mraY (phospho-N-acetylmuramoyl-pentapeptide- transferase); murF (UDP-N-acetylmuramoylalanyl-D-glutamyl-2, 6-diaminopimelate--D-alanyl-D); murE (UDP-N-acetylmuramoylalanyl-D-glutamate--2, 6-diaminopimelate ligase); ftsI (Penicillin-binding protein 3); CT0041 (Hypothetical protein); rsmH (Conserved hypothetical protein); mraZ (Conserved hypothetical protein); CT0044 (Hypothetical protein); CT0045 (Hypothetical protein); amiB (N-acetylmuramoyl-L-alanine amidase); ponA (Penicillin-binding protein 1); murI (Glutamate racemase); rodA (Rod shape-determining protein RodA); mreB-1 (Rod shape-determining protein MreB); murA (UDP-N-acetylglucosamine 1-carboxyvinyltransferase); mrdA (Penicillin-binding protein 2); CT0568 (Rod shape-determining protein MreC, putative); CT0979 (Membrane-bound lytic murein transglycosylase, putative); murB (UDP-N-acetylenolpyruvoylglucosamine reductase, putative); dacA (D-alanyl-D-alanine carboxypeptidase); ddlA (D-alanine--D-alanine ligase A); mreB-2 (Rod shape-determining protein MreB); CT1478 (Hypothetical protein); mpl (UDP-N-acetylmuramate:L-alanyl-gamma-D-glutamyl- meso-diaminopimelate l); CT1496 (Hypothetical protein); ftsK (FtsK/SpoIIIE family protein); alr (Alanine racemase); CT1982 (Peptidase, M23/M37 family); mtgA (Monofunctional biosynthetic peptidoglycan transglycosylase); CT2083 (Conserved hypothetical protein); ctpA-2 (Carboxyl-terminal protease) -> Mixed, incl. Regulation of cell shape, and Amide binding
ftsZ (Cell division protein FtsZ); ftsA (Cell division protein FtsA); CT0032 (ftsQ protein, putative); murC (UDP-N-acetylmuramate--alanine ligase); murG (UDPdiphospho-muramoylpentapeptide beta-N-acetylglucosaminyltransferase); ftsW (Cell division protein, FtsW/RodA/SpoVE family); murD (UDP-N-acetylmuramoylalanine--D-glutamate ligase); mraY (phospho-N-acetylmuramoyl-pentapeptide- transferase); murF (UDP-N-acetylmuramoylalanyl-D-glutamyl-2, 6-diaminopimelate--D-alanyl-D); murE (UDP-N-acetylmuramoylalanyl-D-glutamate--2, 6-diaminopimelate ligase); ftsI (Penicillin-binding protein 3); CT0041 (Hypothetical protein); rsmH (Conserved hypothetical protein); mraZ (Conserved hypothetical protein); CT0044 (Hypothetical protein); CT0045 (Hypothetical protein); murI (Glutamate racemase); rodA (Rod shape-determining protein RodA); mreB-1 (Rod shape-determining protein MreB); murA (UDP-N-acetylglucosamine 1-carboxyvinyltransferase); mrdA (Penicillin-binding protein 2); CT0568 (Rod shape-determining protein MreC, putative); murB (UDP-N-acetylenolpyruvoylglucosamine reductase, putative); ddlA (D-alanine--D-alanine ligase A); mreB-2 (Rod shape-determining protein MreB); CT1478 (Hypothetical protein); mpl (UDP-N-acetylmuramate:L-alanyl-gamma-D-glutamyl- meso-diaminopimelate l); ftsK (FtsK/SpoIIIE family protein); alr (Alanine racemase) -> Regulation of cell shape, and Cytokinesis
rplK (Ribosomal protein L11); rplA (Ribosomal protein L1); rplJ (Ribosomal protein L10); rplL (Ribosomal protein L7/L12); rpsO (Ribosomal protein S15); rpsP (Ribosomal protein S16); rpmG (Ribosomal protein L33); rplU (Ribosomal protein L21); rpmA (Ribosomal protein L27); rpmB (Ribosomal protein L28); rpsI (Ribosomal protein S9); rplM (Ribosomal protein L13); rpmF (Ribosomal protein L32); rplI (Ribosomal protein L9); rpsR (Ribosomal protein S18); rpsF (Ribosomal protein S6); rplQ (Ribosomal protein L17); rpoA (DNA-directed RNA polymerase, alpha subunit); rpsD (Ribosomal protein S4); rpsK (Ribosomal protein S11); rpsM (Ribosomal protein S13); rpmJ (Ribosomal protein L36); infA (Translation initiation factor IF-1); rplO (Ribosomal protein L15); rpmD (Ribosomal protein L30); rpsE (Ribosomal protein S5); rplR (Ribosomal protein L18); rplF (Ribosomal protein L6); rpsH (Ribosomal protein S8); rpsN (Ribosomal protein S14); rplE (Ribosomal protein L5); rplX (Ribosomal protein L24); rplN (Ribosomal protein L14); rpsQ (Ribosomal protein S17); rpmC (Ribosomal protein L29); rplP (Ribosomal protein L16); rpsC (Ribosomal protein S3); rplV (Ribosomal protein L22); rpsS (Ribosomal protein S19); rplB (Ribosomal protein L2); rplW (Ribosomal protein L23); rplD (Ribosomal protein L4); rplC (Ribosomal protein L3); rpsJ (Ribosomal protein S10); rpsG (Ribosomal protein S7); rpsL (Ribosomal protein S12) -> Ribosome
ftsZ (Cell division protein FtsZ); ftsA (Cell division protein FtsA); CT0032 (ftsQ protein, putative); murC (UDP-N-acetylmuramate--alanine ligase); murG (UDPdiphospho-muramoylpentapeptide beta-N-acetylglucosaminyltransferase); ftsW (Cell division protein, FtsW/RodA/SpoVE family); murD (UDP-N-acetylmuramoylalanine--D-glutamate ligase); mraY (phospho-N-acetylmuramoyl-pentapeptide- transferase); murF (UDP-N-acetylmuramoylalanyl-D-glutamyl-2, 6-diaminopimelate--D-alanyl-D); murE (UDP-N-acetylmuramoylalanyl-D-glutamate--2, 6-diaminopimelate ligase); ftsI (Penicillin-binding protein 3); CT0041 (Hypothetical protein); rsmH (Conserved hypothetical protein); mraZ (Conserved hypothetical protein); rodA (Rod shape-determining protein RodA); mreB-1 (Rod shape-determining protein MreB); murA (UDP-N-acetylglucosamine 1-carboxyvinyltransferase); mrdA (Penicillin-binding protein 2); CT0568 (Rod shape-determining protein MreC, putative); murB (UDP-N-acetylenolpyruvoylglucosamine reductase, putative); ddlA (D-alanine--D-alanine ligase A); mreB-2 (Rod shape-determining protein MreB); alr (Alanine racemase) -> Regulation of cell shape, and Cytokinesis
ftsZ (Cell division protein FtsZ); ftsA (Cell division protein FtsA); CT0032 (ftsQ protein, putative); murC (UDP-N-acetylmuramate--alanine ligase); murG (UDPdiphospho-muramoylpentapeptide beta-N-acetylglucosaminyltransferase); ftsW (Cell division protein, FtsW/RodA/SpoVE family); murD (UDP-N-acetylmuramoylalanine--D-glutamate ligase); mraY (phospho-N-acetylmuramoyl-pentapeptide- transferase); murF (UDP-N-acetylmuramoylalanyl-D-glutamyl-2, 6-diaminopimelate--D-alanyl-D); murE (UDP-N-acetylmuramoylalanyl-D-glutamate--2, 6-diaminopimelate ligase); ftsI (Penicillin-binding protein 3); CT0041 (Hypothetical protein); rsmH (Conserved hypothetical protein); mraZ (Conserved hypothetical protein); murA (UDP-N-acetylglucosamine 1-carboxyvinyltransferase); murB (UDP-N-acetylenolpyruvoylglucosamine reductase, putative); ddlA (D-alanine--D-alanine ligase A); alr (Alanine racemase) -> Peptidoglycan biosynthesis, and Cytokinesis
ftsZ (Cell division protein FtsZ); ftsA (Cell division protein FtsA); CT0032 (ftsQ protein, putative); murC (UDP-N-acetylmuramate--alanine ligase); murG (UDPdiphospho-muramoylpentapeptide beta-N-acetylglucosaminyltransferase); ftsW (Cell division protein, FtsW/RodA/SpoVE family); murD (UDP-N-acetylmuramoylalanine--D-glutamate ligase); mraY (phospho-N-acetylmuramoyl-pentapeptide- transferase); murF (UDP-N-acetylmuramoylalanyl-D-glutamyl-2, 6-diaminopimelate--D-alanyl-D); murE (UDP-N-acetylmuramoylalanyl-D-glutamate--2, 6-diaminopimelate ligase); ftsI (Penicillin-binding protein 3) -> Cell cycle
murD (UDP-N-acetylmuramoylalanine--D-glutamate ligase); mraY (phospho-N-acetylmuramoyl-pentapeptide- transferase); murF (UDP-N-acetylmuramoylalanyl-D-glutamyl-2, 6-diaminopimelate--D-alanyl-D); murE (UDP-N-acetylmuramoylalanyl-D-glutamate--2, 6-diaminopimelate ligase); ftsI (Penicillin-binding protein 3) -> MurE/MurF, N-terminal, and PASTA domain
rplK (Ribosomal protein L11); rplA (Ribosomal protein L1); rplJ (Ribosomal protein L10); rplL (Ribosomal protein L7/L12); rpsI (Ribosomal protein S9); rplM (Ribosomal protein L13); rpoA (DNA-directed RNA polymerase, alpha subunit); rpsD (Ribosomal protein S4); rpsK (Ribosomal protein S11); rpsM (Ribosomal protein S13); infA (Translation initiation factor IF-1); rplO (Ribosomal protein L15); rpmD (Ribosomal protein L30); rpsE (Ribosomal protein S5); rplR (Ribosomal protein L18); rplF (Ribosomal protein L6); rpsH (Ribosomal protein S8); rpsN (Ribosomal protein S14); rplE (Ribosomal protein L5); rplX (Ribosomal protein L24); rplN (Ribosomal protein L14); rpsQ (Ribosomal protein S17); rpmC (Ribosomal protein L29); rplP (Ribosomal protein L16); rpsC (Ribosomal protein S3); rplV (Ribosomal protein L22); rpsS (Ribosomal protein S19); rplB (Ribosomal protein L2); rplW (Ribosomal protein L23); rplD (Ribosomal protein L4); rplC (Ribosomal protein L3); rpsJ (Ribosomal protein S10); rpsG (Ribosomal protein S7); rpsL (Ribosomal protein S12) -> rRNA-binding, and Ribosomal protein L7/L12, C-terminal/adaptor protein ClpS-like
rplK (Ribosomal protein L11); rplA (Ribosomal protein L1); rplJ (Ribosomal protein L10); rplL (Ribosomal protein L7/L12); rpsI (Ribosomal protein S9); rplM (Ribosomal protein L13); rplO (Ribosomal protein L15); rpmD (Ribosomal protein L30); rplR (Ribosomal protein L18); rplF (Ribosomal protein L6); rplE (Ribosomal protein L5); rplX (Ribosomal protein L24); rplN (Ribosomal protein L14); rpmC (Ribosomal protein L29); rplP (Ribosomal protein L16); rplV (Ribosomal protein L22); rplB (Ribosomal protein L2); rplW (Ribosomal protein L23); rplC (Ribosomal protein L3) -> Ribosome
rodA (Rod shape-determining protein RodA); mreB-1 (Rod shape-determining protein MreB); mrdA (Penicillin-binding protein 2); CT0568 (Rod shape-determining protein MreC, putative); mreB-2 (Rod shape-determining protein MreB) -> Actin, and Cell cycle protein
rplO (Ribosomal protein L15); rpmD (Ribosomal protein L30); rplR (Ribosomal protein L18); rplF (Ribosomal protein L6); rplE (Ribosomal protein L5); rplX (Ribosomal protein L24); rplN (Ribosomal protein L14); rpmC (Ribosomal protein L29); rplP (Ribosomal protein L16); rplV (Ribosomal protein L22); rplB (Ribosomal protein L2); rplW (Ribosomal protein L23); rplC (Ribosomal protein L3) -> Large ribosomal subunit, and rRNA-binding
amiB (N-acetylmuramoyl-L-alanine amidase); ponA (Penicillin-binding protein 1); CT0979 (Membrane-bound lytic murein transglycosylase, putative); dacA (D-alanyl-D-alanine carboxypeptidase); CT1982 (Peptidase, M23/M37 family); ctpA-2 (Carboxyl-terminal protease) -> Mixed, incl. Lysozyme-like domain superfamily, and Carboxypeptidase
rplE (Ribosomal protein L5); rplN (Ribosomal protein L14); rplP (Ribosomal protein L16); rplB (Ribosomal protein L2); rplC (Ribosomal protein L3) -> Large ribosomal subunit, and tRNA-binding
CT0315 (Cell division protein, putative); CT0557 (Hypothetical protein); CT0558 (Zinc metalloendopeptidase); CT0559 (Hypothetical protein); ftsE (Cell division ATP-binding protein FtsE) -> Mixed, incl. Peptidase M23, and ABC transporter, lipoprotein release, LolD-like
CT1145 (Identified by match to protein family HMM PF00877); CT1146 (Conserved hypothetical protein); CT1352 (Hypothetical protein); CT1353 (Identified by match to protein family HMM PF00691); CT1354 (Hypothetical protein) -> Mixed, incl. OmpA family, and DUF218 domain
scpA (Segregation and condensation protein A); cmk (Cytidylate kinase); CT0287 (Hypothetical protein); CT0470 (Membrane protein, putative); CT0471 (Hypothetical protein); CT0472 (Conserved hypothetical protein); gltD-1 (Glutamate synthase, small subunit); CT0474 (Hydrogenase, putative); CT0475 (Hypothetical protein); scpB (Segregation and condensation protein B); rsuA (Ribosomal small subunit pseudouridine synthase A); CT0481 (Membrane protein, putative); CT0482 (Hypothetical protein); CT1363 (Hypothetical protein); CT1366 (Hypothetical protein); smc (SMC family protein); der (GTP-binding protein); CT1897 (Conserved hypothetical protein) -> Mixed, incl. Chromosome segregation, and Nickel
scpA (Segregation and condensation protein A); cmk (Cytidylate kinase); scpB (Segregation and condensation protein B); rsuA (Ribosomal small subunit pseudouridine synthase A); CT1366 (Hypothetical protein); smc (SMC family protein); der (GTP-binding protein) -> Mixed, incl. Chromosome segregation, and RNA pseudouridylate synthase
CT0470 (Membrane protein, putative); CT0471 (Hypothetical protein); CT0472 (Conserved hypothetical protein); gltD-1 (Glutamate synthase, small subunit); CT0474 (Hydrogenase, putative); CT0475 (Hypothetical protein) -> Mixed, incl. Nickel, and Metal transport protein CbiM/NikMN
pdaD (Conserved hypothetical protein); tyrS (tyrosyl-tRNA synthetase); CT0565 (Oxidoreductase, FAD-binding); CT0567 (Hypothetical protein); CT0571 (Hypothetical protein); CT0572 (Identified by match to protein family HMM PF00805); CT0572.1 (Conserved hypothetical protein) -> Mixed, incl. FAD-linked oxidase, C-terminal, and tRNA synthetases class I (W and Y)
CT0081 (Ric1 protein); CT0167 (Conserved hypothetical protein); CT0168 (Ferredoxin, 4Fe-4S, putative); CT0282 (Glutamate synthase, small subunit, putative); petC (Cytochrome b6-f complex, iron-sulfur subunit); petB (Cytochrome b-c complex, cytochrome b subunit); CT0483 (Conserved hypothetical protein); CT0484 (NADH dehydrogenase I); pscD (Photosystem P840 reaction center protein PscD); csmJ (Chlorosome envelope protein J); csmX (Chlorosome envelope protein X); ndhC (NADH dehydrogenase I, subunit 3); ndhH (NADH dehydrogenase I, 20 kdA subunit); ndhJ (NADH dehydrogenase I, 30 kDa subunit); ndhK (NADH dehydrogenase I, 49 kDa subunit); ndhA (NADH dehydrogenase I, subunit 1); ndhI (NADH dehydrogenase I, 23 kDA subunit); ndhG (NADH dehydrogenase I, subunit 6); ndhE (NADH dehydrogenase I, subunit 4L); ndhF (NADH dehydrogenase I, subunit 5); ndhD (NADH dehydrogenase I, subunit 4); ndhB (NADH dehydrogenase I, subunit 2); CT0995 (Conserved hypothetical protein); csmF (Chlorosome envelope protein F); CT1067 (Conserved hypothetical protein); CT1076 (Conserved hypothetical protein); lipA (Lipoic acid synthetase); CT1079 (Hypothetical protein); CT1084 (Conserved hypothetical protein); CT1260 (Ferredoxin, 4Fe-4S); CT1261 (Ferredoxin, 4Fe-4S); CT1342 (Lipoate-protein ligase A, putative); csmI (Chlorosome envelope protein I); csmH (Chlorosome envelope protein H); fmoA (Bacteriochlorophyll A protein); CT1547 (Hypothetical protein); CT1548 (Peptidase, M16 family); CT1550 (Conserved hypothetical protein); pscC (Photosystem P840 reaction center cytochrome c-551); CT1736 (Ferredoxin, 4Fe-4S); CT1785 (ATP-binding protein, Mrp/Nbp35 family); CT1786 (nifU protein, putative); CT1932 (Peptidase, M16 family); csmA (Chlorosome envelope protein A); csmC (Chlorosome envelope protein C); CT1970 (Heat shock protein, Hsp20 family); CT1984 (Hypothetical protein); CT1985 (Hypothetical protein); iscU (iscU protein); iscS (iscS protein); pscB (Photosystem P840 reaction center iron-sulfur protein); CT2020 (Photosystem P840 reaction center, large subunit); csmB (Chlorosome envelope protein B); csmE (Chlorosome envelope protein E); CT2063 (Hypothetical protein); csmD (Chlorosome envelope protein D); CT2144 (Outer surface protein, putative) -> Mixed, incl. Oxidoreductase activity, acting on NAD(P)H, and Electron transport
CT0167 (Conserved hypothetical protein); CT0168 (Ferredoxin, 4Fe-4S, putative); CT0282 (Glutamate synthase, small subunit, putative); petC (Cytochrome b6-f complex, iron-sulfur subunit); petB (Cytochrome b-c complex, cytochrome b subunit); CT0483 (Conserved hypothetical protein); CT0484 (NADH dehydrogenase I); csmJ (Chlorosome envelope protein J); csmX (Chlorosome envelope protein X); ndhC (NADH dehydrogenase I, subunit 3); ndhH (NADH dehydrogenase I, 20 kdA subunit); ndhJ (NADH dehydrogenase I, 30 kDa subunit); ndhK (NADH dehydrogenase I, 49 kDa subunit); ndhA (NADH dehydrogenase I, subunit 1); ndhI (NADH dehydrogenase I, 23 kDA subunit); ndhG (NADH dehydrogenase I, subunit 6); ndhE (NADH dehydrogenase I, subunit 4L); ndhF (NADH dehydrogenase I, subunit 5); ndhD (NADH dehydrogenase I, subunit 4); ndhB (NADH dehydrogenase I, subunit 2); CT0995 (Conserved hypothetical protein); csmF (Chlorosome envelope protein F); CT1076 (Conserved hypothetical protein); lipA (Lipoic acid synthetase); CT1079 (Hypothetical protein); CT1084 (Conserved hypothetical protein); CT1260 (Ferredoxin, 4Fe-4S); CT1261 (Ferredoxin, 4Fe-4S); CT1342 (Lipoate-protein ligase A, putative); csmI (Chlorosome envelope protein I); csmH (Chlorosome envelope protein H); CT1547 (Hypothetical protein); CT1548 (Peptidase, M16 family); CT1550 (Conserved hypothetical protein); CT1736 (Ferredoxin, 4Fe-4S); CT1785 (ATP-binding protein, Mrp/Nbp35 family); CT1786 (nifU protein, putative); CT1932 (Peptidase, M16 family); csmA (Chlorosome envelope protein A); csmC (Chlorosome envelope protein C); CT1970 (Heat shock protein, Hsp20 family); iscU (iscU protein); iscS (iscS protein); csmB (Chlorosome envelope protein B); csmE (Chlorosome envelope protein E); CT2063 (Hypothetical protein); csmD (Chlorosome envelope protein D); CT2144 (Outer surface protein, putative) -> Mixed, incl. Oxidoreductase activity, acting on NAD(P)H, and Chlorosome
CT0167 (Conserved hypothetical protein); CT0168 (Ferredoxin, 4Fe-4S, putative); CT0282 (Glutamate synthase, small subunit, putative); petC (Cytochrome b6-f complex, iron-sulfur subunit); petB (Cytochrome b-c complex, cytochrome b subunit); CT0483 (Conserved hypothetical protein); CT0484 (NADH dehydrogenase I); csmJ (Chlorosome envelope protein J); ndhC (NADH dehydrogenase I, subunit 3); ndhH (NADH dehydrogenase I, 20 kdA subunit); ndhJ (NADH dehydrogenase I, 30 kDa subunit); ndhK (NADH dehydrogenase I, 49 kDa subunit); ndhA (NADH dehydrogenase I, subunit 1); ndhI (NADH dehydrogenase I, 23 kDA subunit); ndhG (NADH dehydrogenase I, subunit 6); ndhE (NADH dehydrogenase I, subunit 4L); ndhF (NADH dehydrogenase I, subunit 5); ndhD (NADH dehydrogenase I, subunit 4); ndhB (NADH dehydrogenase I, subunit 2); CT0995 (Conserved hypothetical protein); CT1076 (Conserved hypothetical protein); lipA (Lipoic acid synthetase); CT1079 (Hypothetical protein); CT1084 (Conserved hypothetical protein); CT1260 (Ferredoxin, 4Fe-4S); CT1261 (Ferredoxin, 4Fe-4S); CT1342 (Lipoate-protein ligase A, putative); CT1547 (Hypothetical protein); CT1548 (Peptidase, M16 family); CT1550 (Conserved hypothetical protein); CT1736 (Ferredoxin, 4Fe-4S); CT1785 (ATP-binding protein, Mrp/Nbp35 family); CT1786 (nifU protein, putative); CT1932 (Peptidase, M16 family); iscU (iscU protein); iscS (iscS protein) -> Mixed, incl. Oxidoreductase activity, acting on NAD(P)H, and Iron-sulfur cluster assembly
CT0167 (Conserved hypothetical protein); CT0168 (Ferredoxin, 4Fe-4S, putative); CT0282 (Glutamate synthase, small subunit, putative); petC (Cytochrome b6-f complex, iron-sulfur subunit); petB (Cytochrome b-c complex, cytochrome b subunit); CT0483 (Conserved hypothetical protein); CT0484 (NADH dehydrogenase I); csmJ (Chlorosome envelope protein J); ndhC (NADH dehydrogenase I, subunit 3); ndhH (NADH dehydrogenase I, 20 kdA subunit); ndhJ (NADH dehydrogenase I, 30 kDa subunit); ndhK (NADH dehydrogenase I, 49 kDa subunit); ndhA (NADH dehydrogenase I, subunit 1); ndhI (NADH dehydrogenase I, 23 kDA subunit); ndhG (NADH dehydrogenase I, subunit 6); ndhE (NADH dehydrogenase I, subunit 4L); ndhF (NADH dehydrogenase I, subunit 5); ndhD (NADH dehydrogenase I, subunit 4); ndhB (NADH dehydrogenase I, subunit 2); CT1084 (Conserved hypothetical protein); CT1260 (Ferredoxin, 4Fe-4S); CT1261 (Ferredoxin, 4Fe-4S); CT1736 (Ferredoxin, 4Fe-4S); CT1785 (ATP-binding protein, Mrp/Nbp35 family); CT1786 (nifU protein, putative); CT1932 (Peptidase, M16 family); iscU (iscU protein); iscS (iscS protein) -> Mixed, incl. Oxidoreductase activity, acting on NAD(P)H, and Iron-sulfur cluster assembly
CT0282 (Glutamate synthase, small subunit, putative); petC (Cytochrome b6-f complex, iron-sulfur subunit); petB (Cytochrome b-c complex, cytochrome b subunit); CT0483 (Conserved hypothetical protein); CT0484 (NADH dehydrogenase I); ndhC (NADH dehydrogenase I, subunit 3); ndhH (NADH dehydrogenase I, 20 kdA subunit); ndhJ (NADH dehydrogenase I, 30 kDa subunit); ndhK (NADH dehydrogenase I, 49 kDa subunit); ndhA (NADH dehydrogenase I, subunit 1); ndhI (NADH dehydrogenase I, 23 kDA subunit); ndhG (NADH dehydrogenase I, subunit 6); ndhE (NADH dehydrogenase I, subunit 4L); ndhF (NADH dehydrogenase I, subunit 5); ndhD (NADH dehydrogenase I, subunit 4); ndhB (NADH dehydrogenase I, subunit 2); CT1084 (Conserved hypothetical protein); CT1260 (Ferredoxin, 4Fe-4S); CT1261 (Ferredoxin, 4Fe-4S); CT1736 (Ferredoxin, 4Fe-4S); CT1932 (Peptidase, M16 family) -> Oxidoreductase activity, acting on NAD(P)H, and 4Fe-4S binding domain
